Organism: Agromyces protaetiae. Proteins placed by automatic annotation (unreviewed entries).

Sub-pathway: UDP-N-acetyl-alpha-D-glucosamine from N-acetyl-alpha-D-glucosamine 1-phosphate
Step 1 of 1: UDP-N-acetylglucosamine diphosphorylase (EC 2.7.7.23); glucosamine-1-phosphate N-acetyltransferase (EC 2.3.1.157). Genes: glmU (ET445_08705, A0A4P6FG51)
  N-acetyl-alpha-D-glucosamine 1-phosphate + UTP + H(+) = UDP-N-acetyl-alpha-D-glucosamine + diphosphate [RHEA:13509]
  alpha-D-glucosamine 1-phosphate + acetyl-CoA = N-acetyl-alpha-D-glucosamine 1-phosphate + CoA + H(+) [RHEA:13725]

Pathway: UDP-N-acetyl-alpha-D-glucosamine biosynthesis (nucleotide-sugar biosynthesis) in Agromyces protaetiae.
